Vitamin B2 metabolism in Weissella confusa LBAE C39 2
Subsystem of AGORA2 Weissella confusa LBAE C39 2, a genome-scale metabolic model of Weissella confusa LBAE C39 2, version 2.01. It holds 11 reactions and 12 genes.

1. 3,4-Dihydroxy-2-butanone-4-phosphate synthase (DB4PS), EC 4.1.99.12
   D-ribulose 5-phosphate(2-) => 3,4-dihydroxy-2-butanone 4-phosphate + Formate + proton  (cytosol)
   Genes: 1127131.3."1956_7.peg or 1127131.3.748_6".peg

2. riboflavin synthase (RBFSa), EC 2.5.1.9
   4-(1-D-Ribitylamino)-5-aminouracil + 3,4-dihydroxy-2-butanone 4-phosphate => 6,7-Dimethyl-8-(1-D-ribityl)lumazine + 2 Water + hydrogenphosphate  (cytosol)
   Genes: 1127131.3.1955_8.peg

3. riboflavin synthase (RBFSb), EC 2.5.1.9
   2 6,7-Dimethyl-8-(1-D-ribityl)lumazine => 4-(1-D-Ribitylamino)-5-aminouracil + Riboflavin  (cytosol)
   Genes: 1127131.3.1957_10.peg

4. Riboflavin Kinase (RBFK), EC 2.7.1.26
   ATP + Riboflavin => ADP + FMN + proton  (cytosol)
   Genes: 1127131.3.531_17_19.peg

5. FMN Adenylyltransferase (FMNAT), EC 2.7.7.2
   ATP + FMN + proton => Flavin adenine dinucleotide oxidized + Diphosphate  (cytosol)
   Genes: 1127131.3.531_17_19.peg

6. GTP cyclohydrolase II (GTPCII), EC 3.5.4.25
   GTP + 3 Water => 2,5-Diamino-6-hydroxy-4-(5-phosphoribosylamino)-pyrimidine + Formate + 2 proton + Diphosphate  (cytosol)
   Genes: 1127131.3.1956_7.peg

7. diaminohydroxyphosphoribosylaminopyrimidine deaminase (DHPPDA), EC 3.5.4.26
   2,5-Diamino-6-hydroxy-4-(5-phosphoribosylamino)-pyrimidine + Water + proton => 5-Amino-6-(5-phosphoribosylamino)uracil + Ammonium  (cytosol)
   Genes: g.24438.CDS.1177 and g.24438.CDS.1177

8. 5-amino-6-(5-phosphoribosylamino)uracil reductase (APRAUR), EC 1.1.1.193
   5-Amino-6-(5-phosphoribosylamino)uracil + proton + Nicotinamide adenine dinucleotide phosphate - reduced => 5-Amino-6-(5-phosphoribitylamino)uracil + Nicotinamide adenine dinucleotide phosphate  (cytosol)
   Genes: 1127131.3.1958_2_5.peg

9. GTP cyclohydrolase II (25drapp) (GTPCII2), EC 3.5.4.25
   GTP + 3 Water => 2,5-Diamino-6-(ribosylamino)-4-(3H)-pyrimidinone 5-phosphate + Formate + 2 proton + Diphosphate  (cytosol)
   Genes: 1127131.3.peg.1956

10. diaminohydroxyphosphoribosylaminopryrimidine deaminase (25drapp) (DHPPDA2), EC 3.5.4.26
   2,5-Diamino-6-(ribosylamino)-4-(3H)-pyrimidinone 5-phosphate + Water + proton => 5-Amino-6-(5-phosphoribosylamino)uracil + Ammonium  (cytosol)
   Genes: 1127131.3.1958_2_5.peg

11. GTP diphosphokinase (GTPDPK), EC 2.7.6.5
   ATP + GTP => AMP + Guanosine 3-diphosphate 5-triphosphate + proton  (cytosol)
   Genes: g.24438.CDS.526 or (g.24438.CDS.391 or g.24438.CDS.19)